# Fluorobenzoate degradation - Caballeronia cordobensis
KEGG pathway bue00364
Organism: Caballeronia cordobensis (Prokaryotes > Bacteria > Betaproteobacteria > Caballeronia)
The steps and any description are KEGG's general ones. This genome's genes are matched to them by orthology.
Class: Metabolism > Xenobiotics biodegradation and metabolism

Reactions
* 2-Bromomaleylacetate => 2-Maleylacetate. 2-Bromomaleylacetate + NADH + H+ <=> 2-Maleylacetate + NAD+ + Bromide (R07781, EC 1.3.1.32). Catalysed by maleylacetate reductase: BRPE67_CCDS00230, BRPE67_CCDS06500, BRPE67_DCDS07490, BRPE67_ECDS03110.
* Bromoxynil => 3,5-Dibromo-4-hydroxybenzamide. Bromoxynil + H2O <=> 3,5-Dibromo-4-hydroxybenzamide (R07780, EC 4.2.1.84). Catalysed by nitrile hydratase subunit alpha: BRPE67_BCDS12670; nitrile hydratase subunit beta: BRPE67_BCDS12660.
* 2-Fluorobenzoate => 2-Fluorocyclohexadiene-cis,cis-1,2-diol-1-carboxylate. 2-Fluorobenzoate + NADH + H+ + Oxygen <=> 2-Fluorocyclohexadiene-cis,cis-1,2-diol-1-carboxylate + NAD+ (R08100, EC 1.14.12.10). Catalysed by benzoate/toluate 1,2-dioxygenase subunit alpha: BRPE67_DCDS03900; benzoate/toluate 1,2-dioxygenase subunit beta: BRPE67_DCDS03910; benzoate/toluate 1,2-dioxygenase reductase component: BRPE67_DCDS03920.
* 2-Fluorobenzoate => 6-Fluorocyclohexadiene-cis,cis-1,2-diol-1-carboxylate. 2-Fluorobenzoate + NADH + H+ + Oxygen <=> 6-Fluorocyclohexadiene-cis,cis-1,2-diol-1-carboxylate + NAD+ (R08101, EC 1.14.12.10). Catalysed by benzoate/toluate 1,2-dioxygenase subunit alpha: BRPE67_DCDS03900; benzoate/toluate 1,2-dioxygenase subunit beta: BRPE67_DCDS03910; benzoate/toluate 1,2-dioxygenase reductase component: BRPE67_DCDS03920.
* 3-Fluorocatechol => 2-Fluoro-cis,cis-muconate. 3-Fluorocatechol + Oxygen <=> 2-Fluoro-cis,cis-muconate (R08114, EC 1.13.11.1). Catalysed by catechol 1,2-dioxygenase: BRPE67_DCDS03890, BRPE67_ACDS14130, BRPE67_CCDS12560.
* 5-Fluoromuconolactone => 2-Maleylacetate. 5-Fluoromuconolactone + H2O <=> 2-Maleylacetate + Hydrofluoric acid (R08120, EC 3.1.1.45). Catalysed by carboxymethylenebutenolidase: BRPE67_ACDS21040, BRPE67_ACDS27940, BRPE67_BCDS14970, BRPE67_DCDS13400.
* 4-Fluorocatechol => 3-Fluoro-cis,cis-muconate. 4-Fluorocatechol + Oxygen <=> 3-Fluoro-cis,cis-muconate (R08115, EC 1.13.11.1). Catalysed by catechol 1,2-dioxygenase: BRPE67_DCDS03890, BRPE67_ACDS14130, BRPE67_CCDS12560.
* 3-Fluoro-cis,cis-muconate <=> 4-Fluoromuconolactone (R08116, EC 5.5.1.1). Catalysed by muconate cycloisomerase: BRPE67_ACDS14150, BRPE67_DCDS03870.
* 4-Fluoromuconolactone => 2-Maleylacetate. 4-Fluoromuconolactone + H2O <=> 2-Maleylacetate + Hydrofluoric acid (R08121, EC 3.1.1.45). Catalysed by carboxymethylenebutenolidase: BRPE67_ACDS21040, BRPE67_ACDS27940, BRPE67_BCDS14970, BRPE67_DCDS13400.
* 3-Fluorobenzoate => 3-Fluorocyclohexadiene-cis,cis-1,2-diol-1-carboxylate. 3-Fluorobenzoate + NADH + Oxygen + H+ <=> 3-Fluorocyclohexadiene-cis,cis-1,2-diol-1-carboxylate + NAD+ (R08108, EC 1.14.12.10). Catalysed by benzoate/toluate 1,2-dioxygenase subunit alpha: BRPE67_DCDS03900; benzoate/toluate 1,2-dioxygenase subunit beta: BRPE67_DCDS03910; benzoate/toluate 1,2-dioxygenase reductase component: BRPE67_DCDS03920.
* 3-Fluorocyclohexadiene-cis,cis-1,2-diol-1-carboxylate => 3-Fluorocatechol. 3-Fluorocyclohexadiene-cis,cis-1,2-diol-1-carboxylate + NAD+ <=> 3-Fluorocatechol + NADH + CO2 + H+ (R08111, EC 1.3.1.25). Catalysed by dihydroxycyclohexadiene carboxylate dehydrogenase: BRPE67_DCDS03930.
* 3-Fluorobenzoate => 5-Fluorocyclohexadiene-cis,cis-1,2-diol-1-carboxylate. 3-Fluorobenzoate + NADH + H+ + Oxygen <=> 5-Fluorocyclohexadiene-cis,cis-1,2-diol-1-carboxylate + NAD+ (R08109, EC 1.14.12.10). Catalysed by benzoate/toluate 1,2-dioxygenase subunit alpha: BRPE67_DCDS03900; benzoate/toluate 1,2-dioxygenase subunit beta: BRPE67_DCDS03910; benzoate/toluate 1,2-dioxygenase reductase component: BRPE67_DCDS03920.
* 5-Fluorocyclohexadiene-cis,cis-1,2-diol-1-carboxylate => 4-Fluorocatechol. 5-Fluorocyclohexadiene-cis,cis-1,2-diol-1-carboxylate + NAD+ <=> 4-Fluorocatechol + NADH + CO2 + H+ (R08112, EC 1.3.1.25). Catalysed by dihydroxycyclohexadiene carboxylate dehydrogenase: BRPE67_DCDS03930.
* 4-Fluorobenzoate => 4-Fluorocyclohexadiene-cis,cis-1,2-diol-1-carboxylate. 4-Fluorobenzoate + NADH + H+ + Oxygen <=> 4-Fluorocyclohexadiene-cis,cis-1,2-diol-1-carboxylate + NAD+ (R08110, EC 1.14.12.10). Catalysed by benzoate/toluate 1,2-dioxygenase subunit alpha: BRPE67_DCDS03900; benzoate/toluate 1,2-dioxygenase subunit beta: BRPE67_DCDS03910; benzoate/toluate 1,2-dioxygenase reductase component: BRPE67_DCDS03920.
* 4-Fluorocyclohexadiene-cis,cis-1,2-diol-1-carboxylate => 4-Fluorocatechol. 4-Fluorocyclohexadiene-cis,cis-1,2-diol-1-carboxylate + NAD+ <=> 4-Fluorocatechol + NADH + CO2 + H+ (R08113, EC 1.3.1.25). Catalysed by dihydroxycyclohexadiene carboxylate dehydrogenase: BRPE67_DCDS03930.
